MapMan bin: Protein homeostasis > ubiquitin-proteasome system > ubiquitin-fold protein conjugation > RUB/NEDD8 conjugation (neddylation) > RUB ligase E3 activities > RUB ligase E3 protein (DCN1)
Species: Durio zibethinus
Database: MapMan bin assignment (PLAZA 5.0)
Identifier: 19.2.2.3.4.2
Parent bin: Protein homeostasis > ubiquitin-proteasome system > ubiquitin-fold protein conjugation > RUB/NEDD8 conjugation (neddylation) > RUB ligase E3 activities

Genes assigned to this bin (3):
- Duzib187G0240
- Duzib213G0764
- Duzib268G1547
